Organism: Humulus lupulus
Source: PlantRegMap (part 3 of 4)
Method: promoter scan with the factor's binding motif, no further support

Genes with the motif in their promoter, continued:
HL.SW.v1.0.G019533 HL.SW.v1.0.G033496 HL.SW.v1.0.G021704 HL.SW.v1.0.G028567 HL.SW.v1.0.G035095 HL.SW.v1.0.G018612 HL.SW.v1.0.G000244 HL.SW.v1.0.G005480 HL.SW.v1.0.G044542 HL.SW.v1.0.G000986 HL.SW.v1.0.G000739 HL.SW.v1.0.G004539 HL.SW.v1.0.G036181 HL.SW.v1.0.G018449 HL.SW.v1.0.G025597 HL.SW.v1.0.G037452 HL.SW.v1.0.G003117 HL.SW.v1.0.G045618 HL.SW.v1.0.G027415 HL.SW.v1.0.G019916 HL.SW.v1.0.G001551 HL.SW.v1.0.G020075 HL.SW.v1.0.G000969 HL.SW.v1.0.G003684 HL.SW.v1.0.G044778
HL.SW.v1.0.G045143 HL.SW.v1.0.G042003 HL.SW.v1.0.G020258 HL.SW.v1.0.G009140 HL.SW.v1.0.G007683 HL.SW.v1.0.G005374 HL.SW.v1.0.G017348 HL.SW.v1.0.G043566 HL.SW.v1.0.G037818 HL.SW.v1.0.G035812 HL.SW.v1.0.G020801 HL.SW.v1.0.G014209 HL.SW.v1.0.G005679 HL.SW.v1.0.G032426 HL.SW.v1.0.G039443 HL.SW.v1.0.G033425 HL.SW.v1.0.G025222 HL.SW.v1.0.G010065 HL.SW.v1.0.G019380 HL.SW.v1.0.G003999 HL.SW.v1.0.G033979 HL.SW.v1.0.G029417 HL.SW.v1.0.G011511 HL.SW.v1.0.G003887 HL.SW.v1.0.G039151
HL.SW.v1.0.G030530 HL.SW.v1.0.G003849 HL.SW.v1.0.G025352 HL.SW.v1.0.G008667 HL.SW.v1.0.G028989 HL.SW.v1.0.G020838 HL.SW.v1.0.G009150 HL.SW.v1.0.G042606 HL.SW.v1.0.G018462 HL.SW.v1.0.G005981 HL.SW.v1.0.G011943 HL.SW.v1.0.G044924 HL.SW.v1.0.G000378 HL.SW.v1.0.G028114 HL.SW.v1.0.G046348 HL.SW.v1.0.G018690 HL.SW.v1.0.G003743 HL.SW.v1.0.G021656 HL.SW.v1.0.G023367 HL.SW.v1.0.G024284 HL.SW.v1.0.G009343 HL.SW.v1.0.G011355 HL.SW.v1.0.G032968 HL.SW.v1.0.G012067 HL.SW.v1.0.G006839
HL.SW.v1.0.G029327 HL.SW.v1.0.G021223 HL.SW.v1.0.G036199 HL.SW.v1.0.G030214 HL.SW.v1.0.G018603 HL.SW.v1.0.G035985 HL.SW.v1.0.G025550 HL.SW.v1.0.G005010 HL.SW.v1.0.G024001 HL.SW.v1.0.G037729 HL.SW.v1.0.G009077 HL.SW.v1.0.G037201 HL.SW.v1.0.G008383 HL.SW.v1.0.G037287 HL.SW.v1.0.G035155 HL.SW.v1.0.G046114 HL.SW.v1.0.G027592 HL.SW.v1.0.G024713 HL.SW.v1.0.G004035 HL.SW.v1.0.G046105 HL.SW.v1.0.G030432 HL.SW.v1.0.G037564 HL.SW.v1.0.G021648 HL.SW.v1.0.G011311 HL.SW.v1.0.G019524
HL.SW.v1.0.G014684 HL.SW.v1.0.G017446 HL.SW.v1.0.G032327 HL.SW.v1.0.G013546 HL.SW.v1.0.G023896 HL.SW.v1.0.G034237 HL.SW.v1.0.G000596 HL.SW.v1.0.G015826 HL.SW.v1.0.G022447 HL.SW.v1.0.G004177 HL.SW.v1.0.G044146 HL.SW.v1.0.G004396 HL.SW.v1.0.G007679 HL.SW.v1.0.G041223 HL.SW.v1.0.G002829 HL.SW.v1.0.G009982 HL.SW.v1.0.G035259 HL.SW.v1.0.G036988 HL.SW.v1.0.G022706 HL.SW.v1.0.G029571 HL.SW.v1.0.G041048 HL.SW.v1.0.G001748 HL.SW.v1.0.G027285 HL.SW.v1.0.G005894 HL.SW.v1.0.G028630
HL.SW.v1.0.G033982 HL.SW.v1.0.G032430 HL.SW.v1.0.G029681 HL.SW.v1.0.G019785 HL.SW.v1.0.G006052 HL.SW.v1.0.G000330 HL.SW.v1.0.G021563 HL.SW.v1.0.G022734 HL.SW.v1.0.G017884 HL.SW.v1.0.G040654 HL.SW.v1.0.G005358 HL.SW.v1.0.G015065 HL.SW.v1.0.G006115 HL.SW.v1.0.G027763 HL.SW.v1.0.G037141 HL.SW.v1.0.G011855 HL.SW.v1.0.G012809 HL.SW.v1.0.G003172 HL.SW.v1.0.G001439 HL.SW.v1.0.G046231 HL.SW.v1.0.G041404 HL.SW.v1.0.G000132 HL.SW.v1.0.G005873 HL.SW.v1.0.G014511 HL.SW.v1.0.G024629
HL.SW.v1.0.G021741 HL.SW.v1.0.G005806 HL.SW.v1.0.G014080 HL.SW.v1.0.G036691 HL.SW.v1.0.G001629 HL.SW.v1.0.G035984 HL.SW.v1.0.G043796 HL.SW.v1.0.G045692 HL.SW.v1.0.G022979 HL.SW.v1.0.G011283 HL.SW.v1.0.G016035 HL.SW.v1.0.G003718 HL.SW.v1.0.G006945 HL.SW.v1.0.G044378 HL.SW.v1.0.G041218 HL.SW.v1.0.G012566 HL.SW.v1.0.G018234 HL.SW.v1.0.G032997 HL.SW.v1.0.G016658 HL.SW.v1.0.G038418 HL.SW.v1.0.G036184 HL.SW.v1.0.G031264 HL.SW.v1.0.G042203 HL.SW.v1.0.G028558 HL.SW.v1.0.G000276
HL.SW.v1.0.G018312 HL.SW.v1.0.G028668 HL.SW.v1.0.G041169 HL.SW.v1.0.G041306 HL.SW.v1.0.G034817 HL.SW.v1.0.G046084 HL.SW.v1.0.G038920 HL.SW.v1.0.G046704 HL.SW.v1.0.G045950 HL.SW.v1.0.G021960 HL.SW.v1.0.G044036 HL.SW.v1.0.G037824 HL.SW.v1.0.G033833 HL.SW.v1.0.G036623 HL.SW.v1.0.G008418 HL.SW.v1.0.G046489 HL.SW.v1.0.G016108 HL.SW.v1.0.G015718 HL.SW.v1.0.G033456 HL.SW.v1.0.G032247 HL.SW.v1.0.G006375 HL.SW.v1.0.G030395 HL.SW.v1.0.G042362 HL.SW.v1.0.G027924 HL.SW.v1.0.G017295
HL.SW.v1.0.G038917 HL.SW.v1.0.G011400 HL.SW.v1.0.G018405 HL.SW.v1.0.G012762 HL.SW.v1.0.G026861 HL.SW.v1.0.G042808 HL.SW.v1.0.G044945 HL.SW.v1.0.G027503 HL.SW.v1.0.G019643 HL.SW.v1.0.G033634 HL.SW.v1.0.G044496 HL.SW.v1.0.G034669 HL.SW.v1.0.G022409 HL.SW.v1.0.G010793 HL.SW.v1.0.G040410 HL.SW.v1.0.G027165 HL.SW.v1.0.G040405 HL.SW.v1.0.G043120 HL.SW.v1.0.G003917 HL.SW.v1.0.G015788 HL.SW.v1.0.G040868 HL.SW.v1.0.G022390 HL.SW.v1.0.G038480 HL.SW.v1.0.G017658 HL.SW.v1.0.G007498
HL.SW.v1.0.G004802 HL.SW.v1.0.G019680 HL.SW.v1.0.G017611 HL.SW.v1.0.G013657 HL.SW.v1.0.G013047 HL.SW.v1.0.G021102 HL.SW.v1.0.G009359 HL.SW.v1.0.G003234 HL.SW.v1.0.G007540 HL.SW.v1.0.G008892 HL.SW.v1.0.G036303 HL.SW.v1.0.G032629 HL.SW.v1.0.G019681 HL.SW.v1.0.G029350 HL.SW.v1.0.G032255 HL.SW.v1.0.G024079 HL.SW.v1.0.G007634 HL.SW.v1.0.G022726 HL.SW.v1.0.G037150 HL.SW.v1.0.G038152 HL.SW.v1.0.G011415 HL.SW.v1.0.G037719 HL.SW.v1.0.G014403 HL.SW.v1.0.G019208 HL.SW.v1.0.G017705
HL.SW.v1.0.G007876 HL.SW.v1.0.G027506 HL.SW.v1.0.G005214 HL.SW.v1.0.G033403 HL.SW.v1.0.G008862 HL.SW.v1.0.G025454 HL.SW.v1.0.G035516 HL.SW.v1.0.G004289 HL.SW.v1.0.G042661 HL.SW.v1.0.G038856 HL.SW.v1.0.G009892 HL.SW.v1.0.G019049 HL.SW.v1.0.G039154 HL.SW.v1.0.G030207 HL.SW.v1.0.G032229 HL.SW.v1.0.G037456 HL.SW.v1.0.G045911 HL.SW.v1.0.G034350 HL.SW.v1.0.G038195 HL.SW.v1.0.G044716 HL.SW.v1.0.G037858 HL.SW.v1.0.G046380 HL.SW.v1.0.G006333 HL.SW.v1.0.G026608 HL.SW.v1.0.G002050
HL.SW.v1.0.G045075 HL.SW.v1.0.G044994 HL.SW.v1.0.G004120 HL.SW.v1.0.G002148 HL.SW.v1.0.G032232 HL.SW.v1.0.G033241 HL.SW.v1.0.G011231 HL.SW.v1.0.G031166 HL.SW.v1.0.G031397 HL.SW.v1.0.G043019 HL.SW.v1.0.G038313 HL.SW.v1.0.G037326 HL.SW.v1.0.G001500 HL.SW.v1.0.G038038 HL.SW.v1.0.G022574 HL.SW.v1.0.G035035 HL.SW.v1.0.G028342 HL.SW.v1.0.G041826 HL.SW.v1.0.G019781 HL.SW.v1.0.G004215 HL.SW.v1.0.G041704 HL.SW.v1.0.G046422 HL.SW.v1.0.G042103 HL.SW.v1.0.G015785 HL.SW.v1.0.G023522
HL.SW.v1.0.G021742 HL.SW.v1.0.G018116 HL.SW.v1.0.G034399 HL.SW.v1.0.G007130 HL.SW.v1.0.G037135 HL.SW.v1.0.G043173 HL.SW.v1.0.G039270 HL.SW.v1.0.G018411 HL.SW.v1.0.G021611 HL.SW.v1.0.G021922 HL.SW.v1.0.G025239 HL.SW.v1.0.G020531 HL.SW.v1.0.G039975 HL.SW.v1.0.G003472 HL.SW.v1.0.G014823 HL.SW.v1.0.G012936 HL.SW.v1.0.G001506 HL.SW.v1.0.G023395 HL.SW.v1.0.G003014 HL.SW.v1.0.G024882 HL.SW.v1.0.G021428 HL.SW.v1.0.G025078 HL.SW.v1.0.G027877 HL.SW.v1.0.G029191 HL.SW.v1.0.G018088
HL.SW.v1.0.G040158 HL.SW.v1.0.G040199 HL.SW.v1.0.G001769 HL.SW.v1.0.G018587 HL.SW.v1.0.G024156 HL.SW.v1.0.G027474 HL.SW.v1.0.G005330 HL.SW.v1.0.G026495 HL.SW.v1.0.G006404 HL.SW.v1.0.G045056 HL.SW.v1.0.G009757 HL.SW.v1.0.G039424 HL.SW.v1.0.G020912 HL.SW.v1.0.G017088 HL.SW.v1.0.G029111 HL.SW.v1.0.G028801 HL.SW.v1.0.G020991 HL.SW.v1.0.G020083 HL.SW.v1.0.G009732 HL.SW.v1.0.G040610 HL.SW.v1.0.G043992 HL.SW.v1.0.G005498 HL.SW.v1.0.G009803 HL.SW.v1.0.G025712 HL.SW.v1.0.G017347
HL.SW.v1.0.G016473 HL.SW.v1.0.G003719 HL.SW.v1.0.G007882 HL.SW.v1.0.G022702 HL.SW.v1.0.G043991 HL.SW.v1.0.G020899 HL.SW.v1.0.G028333 HL.SW.v1.0.G028289 HL.SW.v1.0.G025054 HL.SW.v1.0.G016305 HL.SW.v1.0.G038759 HL.SW.v1.0.G043018 HL.SW.v1.0.G024201 HL.SW.v1.0.G028934 HL.SW.v1.0.G044972 HL.SW.v1.0.G031056 HL.SW.v1.0.G022164 HL.SW.v1.0.G005787 HL.SW.v1.0.G018239 HL.SW.v1.0.G014601 HL.SW.v1.0.G039572 HL.SW.v1.0.G023213 HL.SW.v1.0.G001344 HL.SW.v1.0.G037540 HL.SW.v1.0.G029284
HL.SW.v1.0.G037797 HL.SW.v1.0.G026119 HL.SW.v1.0.G041850 HL.SW.v1.0.G041022 HL.SW.v1.0.G005640 HL.SW.v1.0.G022924 HL.SW.v1.0.G018100 HL.SW.v1.0.G015617 HL.SW.v1.0.G004804 HL.SW.v1.0.G021042 HL.SW.v1.0.G011598 HL.SW.v1.0.G021727 HL.SW.v1.0.G036869 HL.SW.v1.0.G020125 HL.SW.v1.0.G040293 HL.SW.v1.0.G000493 HL.SW.v1.0.G044497 HL.SW.v1.0.G018414 HL.SW.v1.0.G019989 HL.SW.v1.0.G044723 HL.SW.v1.0.G045078 HL.SW.v1.0.G024849 HL.SW.v1.0.G036665 HL.SW.v1.0.G039008 HL.SW.v1.0.G012714
HL.SW.v1.0.G000342 HL.SW.v1.0.G011515 HL.SW.v1.0.G041237 HL.SW.v1.0.G008446 HL.SW.v1.0.G012231 HL.SW.v1.0.G027017 HL.SW.v1.0.G041981 HL.SW.v1.0.G039444 HL.SW.v1.0.G017322 HL.SW.v1.0.G002483 HL.SW.v1.0.G011253 HL.SW.v1.0.G003471 HL.SW.v1.0.G018440 HL.SW.v1.0.G027720 HL.SW.v1.0.G028745 HL.SW.v1.0.G009493 HL.SW.v1.0.G002103 HL.SW.v1.0.G044211 HL.SW.v1.0.G007835 HL.SW.v1.0.G042895 HL.SW.v1.0.G028344 HL.SW.v1.0.G011082 HL.SW.v1.0.G042472 HL.SW.v1.0.G014497 HL.SW.v1.0.G008032
HL.SW.v1.0.G040007 HL.SW.v1.0.G011354 HL.SW.v1.0.G016682 HL.SW.v1.0.G002216 HL.SW.v1.0.G019039 HL.SW.v1.0.G013394 HL.SW.v1.0.G009288 HL.SW.v1.0.G010362 HL.SW.v1.0.G046129 HL.SW.v1.0.G021637 HL.SW.v1.0.G027732 HL.SW.v1.0.G028669 HL.SW.v1.0.G028138 HL.SW.v1.0.G034969 HL.SW.v1.0.G010432 HL.SW.v1.0.G015294 HL.SW.v1.0.G020886 HL.SW.v1.0.G012088 HL.SW.v1.0.G021389 HL.SW.v1.0.G032360 HL.SW.v1.0.G005837 HL.SW.v1.0.G004014 HL.SW.v1.0.G010615 HL.SW.v1.0.G018719 HL.SW.v1.0.G038101
HL.SW.v1.0.G033586 HL.SW.v1.0.G028918 HL.SW.v1.0.G018893 HL.SW.v1.0.G009695 HL.SW.v1.0.G000004 HL.SW.v1.0.G017031 HL.SW.v1.0.G037565 HL.SW.v1.0.G012842 HL.SW.v1.0.G008719 HL.SW.v1.0.G031288 HL.SW.v1.0.G029944 HL.SW.v1.0.G035006 HL.SW.v1.0.G045007 HL.SW.v1.0.G009023 HL.SW.v1.0.G019905 HL.SW.v1.0.G044710 HL.SW.v1.0.G008283 HL.SW.v1.0.G042936 HL.SW.v1.0.G032481 HL.SW.v1.0.G042086 HL.SW.v1.0.G044317 HL.SW.v1.0.G008344 HL.SW.v1.0.G046464 HL.SW.v1.0.G043593 HL.SW.v1.0.G011003
HL.SW.v1.0.G018055 HL.SW.v1.0.G003560 HL.SW.v1.0.G006865 HL.SW.v1.0.G034630 HL.SW.v1.0.G041301 HL.SW.v1.0.G025671 HL.SW.v1.0.G034704 HL.SW.v1.0.G017328 HL.SW.v1.0.G039496 HL.SW.v1.0.G030052 HL.SW.v1.0.G001091 HL.SW.v1.0.G003630 HL.SW.v1.0.G042238 HL.SW.v1.0.G022150 HL.SW.v1.0.G009672 HL.SW.v1.0.G004593 HL.SW.v1.0.G037601 HL.SW.v1.0.G009438 HL.SW.v1.0.G027258 HL.SW.v1.0.G003678 HL.SW.v1.0.G017662 HL.SW.v1.0.G008748 HL.SW.v1.0.G004063 HL.SW.v1.0.G027658 HL.SW.v1.0.G022468
HL.SW.v1.0.G012192 HL.SW.v1.0.G021292 HL.SW.v1.0.G005332 HL.SW.v1.0.G020137 HL.SW.v1.0.G018735 HL.SW.v1.0.G026427 HL.SW.v1.0.G045473 HL.SW.v1.0.G032556 HL.SW.v1.0.G000673 HL.SW.v1.0.G028389 HL.SW.v1.0.G010052 HL.SW.v1.0.G023648 HL.SW.v1.0.G030486 HL.SW.v1.0.G039681 HL.SW.v1.0.G019225 HL.SW.v1.0.G000670 HL.SW.v1.0.G030825 HL.SW.v1.0.G001700 HL.SW.v1.0.G042342 HL.SW.v1.0.G040960 HL.SW.v1.0.G015298 HL.SW.v1.0.G026748 HL.SW.v1.0.G039977 HL.SW.v1.0.G034175 HL.SW.v1.0.G009825
HL.SW.v1.0.G009092 HL.SW.v1.0.G043528 HL.SW.v1.0.G031225 HL.SW.v1.0.G020025 HL.SW.v1.0.G013608 HL.SW.v1.0.G011785 HL.SW.v1.0.G014235 HL.SW.v1.0.G034583 HL.SW.v1.0.G038915 HL.SW.v1.0.G000726 HL.SW.v1.0.G022536 HL.SW.v1.0.G016496 HL.SW.v1.0.G033704 HL.SW.v1.0.G014859 HL.SW.v1.0.G039125 HL.SW.v1.0.G010026 HL.SW.v1.0.G025677 HL.SW.v1.0.G009158 HL.SW.v1.0.G007113 HL.SW.v1.0.G044201 HL.SW.v1.0.G040423 HL.SW.v1.0.G021073 HL.SW.v1.0.G010658 HL.SW.v1.0.G040036 HL.SW.v1.0.G046733
HL.SW.v1.0.G016230 HL.SW.v1.0.G011902 HL.SW.v1.0.G035138 HL.SW.v1.0.G013905 HL.SW.v1.0.G033116 HL.SW.v1.0.G032172 HL.SW.v1.0.G014537 HL.SW.v1.0.G030037 HL.SW.v1.0.G001624 HL.SW.v1.0.G005054 HL.SW.v1.0.G021924 HL.SW.v1.0.G007932 HL.SW.v1.0.G006228 HL.SW.v1.0.G033152 HL.SW.v1.0.G037919 HL.SW.v1.0.G028568 HL.SW.v1.0.G017950 HL.SW.v1.0.G009226 HL.SW.v1.0.G023826 HL.SW.v1.0.G032702 HL.SW.v1.0.G042409 HL.SW.v1.0.G028635 HL.SW.v1.0.G037695 HL.SW.v1.0.G005590 HL.SW.v1.0.G012979
HL.SW.v1.0.G022635 HL.SW.v1.0.G018193 HL.SW.v1.0.G033645 HL.SW.v1.0.G011085 HL.SW.v1.0.G010155 HL.SW.v1.0.G032121 HL.SW.v1.0.G003766 HL.SW.v1.0.G015764 HL.SW.v1.0.G019247 HL.SW.v1.0.G005962 HL.SW.v1.0.G001975 HL.SW.v1.0.G011567 HL.SW.v1.0.G000805 HL.SW.v1.0.G037253 HL.SW.v1.0.G004300 HL.SW.v1.0.G009743 HL.SW.v1.0.G019884 HL.SW.v1.0.G042057 HL.SW.v1.0.G044780 HL.SW.v1.0.G036621 HL.SW.v1.0.G034626 HL.SW.v1.0.G012617 HL.SW.v1.0.G024582 HL.SW.v1.0.G016703 HL.SW.v1.0.G038792
HL.SW.v1.0.G035697 HL.SW.v1.0.G018699 HL.SW.v1.0.G014249 HL.SW.v1.0.G044499 HL.SW.v1.0.G031873 HL.SW.v1.0.G035624 HL.SW.v1.0.G000305 HL.SW.v1.0.G041011 HL.SW.v1.0.G036299 HL.SW.v1.0.G013516 HL.SW.v1.0.G037987 HL.SW.v1.0.G044519 HL.SW.v1.0.G011137 HL.SW.v1.0.G007401 HL.SW.v1.0.G006401 HL.SW.v1.0.G035963 HL.SW.v1.0.G030587 HL.SW.v1.0.G019292 HL.SW.v1.0.G003013 HL.SW.v1.0.G033230 HL.SW.v1.0.G028150 HL.SW.v1.0.G004930 HL.SW.v1.0.G018320 HL.SW.v1.0.G016005 HL.SW.v1.0.G007072
HL.SW.v1.0.G045534 HL.SW.v1.0.G038196 HL.SW.v1.0.G041884 HL.SW.v1.0.G003436 HL.SW.v1.0.G046278 HL.SW.v1.0.G009902 HL.SW.v1.0.G018721 HL.SW.v1.0.G039312 HL.SW.v1.0.G027946 HL.SW.v1.0.G025089 HL.SW.v1.0.G031181 HL.SW.v1.0.G035980 HL.SW.v1.0.G005684 HL.SW.v1.0.G030349 HL.SW.v1.0.G026028 HL.SW.v1.0.G028130 HL.SW.v1.0.G027259 HL.SW.v1.0.G030815 HL.SW.v1.0.G042244 HL.SW.v1.0.G033025 HL.SW.v1.0.G002277 HL.SW.v1.0.G038261 HL.SW.v1.0.G009176 HL.SW.v1.0.G043396 HL.SW.v1.0.G005139
HL.SW.v1.0.G037482 HL.SW.v1.0.G003130 HL.SW.v1.0.G028835 HL.SW.v1.0.G010232 HL.SW.v1.0.G042715 HL.SW.v1.0.G040541 HL.SW.v1.0.G015155 HL.SW.v1.0.G006553 HL.SW.v1.0.G009385 HL.SW.v1.0.G001568 HL.SW.v1.0.G002371 HL.SW.v1.0.G034995 HL.SW.v1.0.G017302 HL.SW.v1.0.G005232 HL.SW.v1.0.G012364 HL.SW.v1.0.G037807 HL.SW.v1.0.G023429 HL.SW.v1.0.G029689 HL.SW.v1.0.G014259 HL.SW.v1.0.G032560 HL.SW.v1.0.G010614 HL.SW.v1.0.G039080 HL.SW.v1.0.G020487 HL.SW.v1.0.G020089 HL.SW.v1.0.G041900
HL.SW.v1.0.G004718 HL.SW.v1.0.G028020 HL.SW.v1.0.G035996 HL.SW.v1.0.G037189 HL.SW.v1.0.G038533 HL.SW.v1.0.G025253 HL.SW.v1.0.G037306 HL.SW.v1.0.G031953 HL.SW.v1.0.G020164 HL.SW.v1.0.G036426 HL.SW.v1.0.G005719 HL.SW.v1.0.G035501 HL.SW.v1.0.G025622 HL.SW.v1.0.G021356 HL.SW.v1.0.G038498 HL.SW.v1.0.G036082 HL.SW.v1.0.G015922 HL.SW.v1.0.G022585 HL.SW.v1.0.G045130 HL.SW.v1.0.G016779 HL.SW.v1.0.G027630 HL.SW.v1.0.G027697 HL.SW.v1.0.G003614 HL.SW.v1.0.G021657 HL.SW.v1.0.G027899
HL.SW.v1.0.G003637 HL.SW.v1.0.G035701 HL.SW.v1.0.G004483 HL.SW.v1.0.G011563 HL.SW.v1.0.G037100 HL.SW.v1.0.G028725 HL.SW.v1.0.G009739 HL.SW.v1.0.G016212 HL.SW.v1.0.G014673 HL.SW.v1.0.G037147 HL.SW.v1.0.G021612 HL.SW.v1.0.G025960 HL.SW.v1.0.G012398 HL.SW.v1.0.G012084 HL.SW.v1.0.G029816 HL.SW.v1.0.G024669 HL.SW.v1.0.G012148 HL.SW.v1.0.G021472 HL.SW.v1.0.G041099 HL.SW.v1.0.G030524 HL.SW.v1.0.G008310 HL.SW.v1.0.G037693 HL.SW.v1.0.G000393 HL.SW.v1.0.G030976 HL.SW.v1.0.G006414
HL.SW.v1.0.G023858 HL.SW.v1.0.G044117 HL.SW.v1.0.G032774 HL.SW.v1.0.G036990 HL.SW.v1.0.G015221 HL.SW.v1.0.G038847 HL.SW.v1.0.G002705 HL.SW.v1.0.G020168 HL.SW.v1.0.G045956 HL.SW.v1.0.G017435 HL.SW.v1.0.G017597 HL.SW.v1.0.G034696 HL.SW.v1.0.G027375 HL.SW.v1.0.G035405 HL.SW.v1.0.G040933 HL.SW.v1.0.G011292 HL.SW.v1.0.G007623 HL.SW.v1.0.G046352 HL.SW.v1.0.G001042 HL.SW.v1.0.G036704 HL.SW.v1.0.G028378 HL.SW.v1.0.G018042 HL.SW.v1.0.G018706 HL.SW.v1.0.G012451 HL.SW.v1.0.G025097
HL.SW.v1.0.G025559 HL.SW.v1.0.G009886 HL.SW.v1.0.G035487 HL.SW.v1.0.G033553 HL.SW.v1.0.G038789 HL.SW.v1.0.G015419 HL.SW.v1.0.G002914 HL.SW.v1.0.G026024 HL.SW.v1.0.G003782 HL.SW.v1.0.G014820 HL.SW.v1.0.G000652 HL.SW.v1.0.G032120 HL.SW.v1.0.G004528 HL.SW.v1.0.G016909 HL.SW.v1.0.G003326 HL.SW.v1.0.G041450 HL.SW.v1.0.G046459 HL.SW.v1.0.G033488 HL.SW.v1.0.G007394 HL.SW.v1.0.G023250 HL.SW.v1.0.G011774 HL.SW.v1.0.G020386 HL.SW.v1.0.G033087 HL.SW.v1.0.G028698 HL.SW.v1.0.G035752
HL.SW.v1.0.G044361 HL.SW.v1.0.G005613 HL.SW.v1.0.G040647 HL.SW.v1.0.G037961 HL.SW.v1.0.G010642 HL.SW.v1.0.G022215 HL.SW.v1.0.G020253 HL.SW.v1.0.G001990 HL.SW.v1.0.G013653 HL.SW.v1.0.G030327 HL.SW.v1.0.G039131 HL.SW.v1.0.G007668 HL.SW.v1.0.G035065 HL.SW.v1.0.G020053 HL.SW.v1.0.G019450 HL.SW.v1.0.G039077 HL.SW.v1.0.G041297 HL.SW.v1.0.G043510 HL.SW.v1.0.G006316 HL.SW.v1.0.G024434 HL.SW.v1.0.G019165 HL.SW.v1.0.G020668 HL.SW.v1.0.G031635 HL.SW.v1.0.G016518 HL.SW.v1.0.G000593
HL.SW.v1.0.G017504 HL.SW.v1.0.G026496 HL.SW.v1.0.G038611 HL.SW.v1.0.G044878 HL.SW.v1.0.G030721 HL.SW.v1.0.G037450 HL.SW.v1.0.G027716 HL.SW.v1.0.G003940 HL.SW.v1.0.G023619 HL.SW.v1.0.G033935 HL.SW.v1.0.G010598 HL.SW.v1.0.G007048 HL.SW.v1.0.G043409 HL.SW.v1.0.G012250 HL.SW.v1.0.G039886 HL.SW.v1.0.G008147 HL.SW.v1.0.G000518 HL.SW.v1.0.G027087 HL.SW.v1.0.G020498 HL.SW.v1.0.G008266 HL.SW.v1.0.G037534 HL.SW.v1.0.G005135 HL.SW.v1.0.G008324 HL.SW.v1.0.G022432 HL.SW.v1.0.G043559
HL.SW.v1.0.G041667 HL.SW.v1.0.G030193 HL.SW.v1.0.G002720 HL.SW.v1.0.G008339 HL.SW.v1.0.G030051 HL.SW.v1.0.G018820 HL.SW.v1.0.G032513 HL.SW.v1.0.G040827 HL.SW.v1.0.G044633 HL.SW.v1.0.G031633 HL.SW.v1.0.G015293 HL.SW.v1.0.G028122 HL.SW.v1.0.G017604 HL.SW.v1.0.G046170 HL.SW.v1.0.G003961 HL.SW.v1.0.G016875 HL.SW.v1.0.G006673 HL.SW.v1.0.G030728 HL.SW.v1.0.G025464 HL.SW.v1.0.G039703 HL.SW.v1.0.G014163 HL.SW.v1.0.G029274 HL.SW.v1.0.G009492 HL.SW.v1.0.G046528 HL.SW.v1.0.G035816
HL.SW.v1.0.G025633 HL.SW.v1.0.G013504 HL.SW.v1.0.G020056 HL.SW.v1.0.G029117 HL.SW.v1.0.G033740 HL.SW.v1.0.G012411 HL.SW.v1.0.G046536 HL.SW.v1.0.G002249 HL.SW.v1.0.G002759 HL.SW.v1.0.G039412 HL.SW.v1.0.G023481 HL.SW.v1.0.G030222 HL.SW.v1.0.G029343 HL.SW.v1.0.G014900 HL.SW.v1.0.G040870 HL.SW.v1.0.G040508 HL.SW.v1.0.G027037 HL.SW.v1.0.G032644 HL.SW.v1.0.G026169 HL.SW.v1.0.G037575 HL.SW.v1.0.G018267 HL.SW.v1.0.G033857 HL.SW.v1.0.G031051 HL.SW.v1.0.G033824 HL.SW.v1.0.G022354
HL.SW.v1.0.G032305 HL.SW.v1.0.G011477 HL.SW.v1.0.G026954 HL.SW.v1.0.G026292 HL.SW.v1.0.G041225 HL.SW.v1.0.G031434 HL.SW.v1.0.G041574 HL.SW.v1.0.G028219 HL.SW.v1.0.G023671 HL.SW.v1.0.G022133 HL.SW.v1.0.G010430 HL.SW.v1.0.G008222 HL.SW.v1.0.G018997 HL.SW.v1.0.G035792 HL.SW.v1.0.G021838 HL.SW.v1.0.G042758 HL.SW.v1.0.G003759 HL.SW.v1.0.G003554 HL.SW.v1.0.G019892 HL.SW.v1.0.G033790 HL.SW.v1.0.G011063 HL.SW.v1.0.G007493 HL.SW.v1.0.G008553 HL.SW.v1.0.G011944 HL.SW.v1.0.G008737
HL.SW.v1.0.G003242 HL.SW.v1.0.G009949 HL.SW.v1.0.G002547 HL.SW.v1.0.G040653 HL.SW.v1.0.G022875 HL.SW.v1.0.G043514 HL.SW.v1.0.G044676 HL.SW.v1.0.G007502 HL.SW.v1.0.G009487 HL.SW.v1.0.G027061 HL.SW.v1.0.G003161 HL.SW.v1.0.G016515 HL.SW.v1.0.G031681 HL.SW.v1.0.G017410 HL.SW.v1.0.G003200 HL.SW.v1.0.G024926 HL.SW.v1.0.G013486 HL.SW.v1.0.G046393 HL.SW.v1.0.G026497 HL.SW.v1.0.G017192 HL.SW.v1.0.G017140 HL.SW.v1.0.G043067 HL.SW.v1.0.G005771 HL.SW.v1.0.G036078 HL.SW.v1.0.G020237
HL.SW.v1.0.G005683 HL.SW.v1.0.G045574 HL.SW.v1.0.G000353 HL.SW.v1.0.G016026 HL.SW.v1.0.G044363 HL.SW.v1.0.G015660 HL.SW.v1.0.G031367 HL.SW.v1.0.G019927 HL.SW.v1.0.G035319 HL.SW.v1.0.G044004 HL.SW.v1.0.G001614 HL.SW.v1.0.G015431 HL.SW.v1.0.G034902 HL.SW.v1.0.G016617 HL.SW.v1.0.G009534 HL.SW.v1.0.G001099 HL.SW.v1.0.G013677 HL.SW.v1.0.G022555 HL.SW.v1.0.G026982 HL.SW.v1.0.G002238 HL.SW.v1.0.G036256 HL.SW.v1.0.G022940 HL.SW.v1.0.G042367 HL.SW.v1.0.G039242 HL.SW.v1.0.G033158
HL.SW.v1.0.G036934 HL.SW.v1.0.G036932 HL.SW.v1.0.G009944 HL.SW.v1.0.G018034 HL.SW.v1.0.G008469 HL.SW.v1.0.G041687 HL.SW.v1.0.G014229 HL.SW.v1.0.G008244 HL.SW.v1.0.G030946 HL.SW.v1.0.G029514 HL.SW.v1.0.G000706 HL.SW.v1.0.G029683 HL.SW.v1.0.G005520 HL.SW.v1.0.G025251 HL.SW.v1.0.G002545 HL.SW.v1.0.G040315 HL.SW.v1.0.G019334 HL.SW.v1.0.G021655 HL.SW.v1.0.G037376 HL.SW.v1.0.G027076 HL.SW.v1.0.G037728 HL.SW.v1.0.G001222 HL.SW.v1.0.G023929 HL.SW.v1.0.G040665 HL.SW.v1.0.G028736
HL.SW.v1.0.G038925 HL.SW.v1.0.G033958 HL.SW.v1.0.G028868 HL.SW.v1.0.G017430 HL.SW.v1.0.G017443 HL.SW.v1.0.G039354 HL.SW.v1.0.G014361 HL.SW.v1.0.G044241 HL.SW.v1.0.G034261 HL.SW.v1.0.G019216 HL.SW.v1.0.G015344 HL.SW.v1.0.G030552 HL.SW.v1.0.G045999 HL.SW.v1.0.G041335 HL.SW.v1.0.G000259 HL.SW.v1.0.G011228 HL.SW.v1.0.G024967 HL.SW.v1.0.G001587 HL.SW.v1.0.G010860 HL.SW.v1.0.G022023 HL.SW.v1.0.G027377 HL.SW.v1.0.G031868 HL.SW.v1.0.G027029 HL.SW.v1.0.G042825 HL.SW.v1.0.G020134
HL.SW.v1.0.G039646 HL.SW.v1.0.G040055 HL.SW.v1.0.G038343 HL.SW.v1.0.G008629 HL.SW.v1.0.G042458 HL.SW.v1.0.G023871 HL.SW.v1.0.G038256 HL.SW.v1.0.G037997 HL.SW.v1.0.G015504 HL.SW.v1.0.G037737 HL.SW.v1.0.G042876 HL.SW.v1.0.G041569 HL.SW.v1.0.G007771 HL.SW.v1.0.G039777 HL.SW.v1.0.G005995 HL.SW.v1.0.G009701 HL.SW.v1.0.G007542 HL.SW.v1.0.G040226 HL.SW.v1.0.G025718 HL.SW.v1.0.G017112 HL.SW.v1.0.G033074 HL.SW.v1.0.G025603 HL.SW.v1.0.G031275 HL.SW.v1.0.G001272 HL.SW.v1.0.G002221
HL.SW.v1.0.G032116 HL.SW.v1.0.G038989 HL.SW.v1.0.G015806 HL.SW.v1.0.G021388 HL.SW.v1.0.G045399 HL.SW.v1.0.G046149 HL.SW.v1.0.G021104 HL.SW.v1.0.G036427 HL.SW.v1.0.G018141 HL.SW.v1.0.G005244 HL.SW.v1.0.G012433 HL.SW.v1.0.G013985 HL.SW.v1.0.G036707 HL.SW.v1.0.G035961 HL.SW.v1.0.G026277 HL.SW.v1.0.G011128 HL.SW.v1.0.G036856 HL.SW.v1.0.G010177 HL.SW.v1.0.G034703 HL.SW.v1.0.G003515 HL.SW.v1.0.G016376 HL.SW.v1.0.G040747 HL.SW.v1.0.G028373 HL.SW.v1.0.G026718 HL.SW.v1.0.G003430
HL.SW.v1.0.G015678 HL.SW.v1.0.G044456 HL.SW.v1.0.G003408 HL.SW.v1.0.G015627 HL.SW.v1.0.G042019 HL.SW.v1.0.G012541 HL.SW.v1.0.G017937 HL.SW.v1.0.G002099 HL.SW.v1.0.G009943 HL.SW.v1.0.G025138 HL.SW.v1.0.G004546 HL.SW.v1.0.G008508 HL.SW.v1.0.G046636 HL.SW.v1.0.G020698 HL.SW.v1.0.G029316 HL.SW.v1.0.G038761 HL.SW.v1.0.G000812 HL.SW.v1.0.G042830 HL.SW.v1.0.G020442 HL.SW.v1.0.G017412 HL.SW.v1.0.G011191 HL.SW.v1.0.G001559 HL.SW.v1.0.G040516 HL.SW.v1.0.G036207 HL.SW.v1.0.G024136
HL.SW.v1.0.G010448 HL.SW.v1.0.G029733 HL.SW.v1.0.G010750 HL.SW.v1.0.G029321 HL.SW.v1.0.G045108 HL.SW.v1.0.G033047 HL.SW.v1.0.G000993 HL.SW.v1.0.G020915 HL.SW.v1.0.G038091 HL.SW.v1.0.G014733 HL.SW.v1.0.G003986 HL.SW.v1.0.G037337 HL.SW.v1.0.G038581 HL.SW.v1.0.G031187 HL.SW.v1.0.G040715 HL.SW.v1.0.G007772 HL.SW.v1.0.G000491 HL.SW.v1.0.G001201 HL.SW.v1.0.G024692 HL.SW.v1.0.G009170 HL.SW.v1.0.G017508 HL.SW.v1.0.G035461 HL.SW.v1.0.G013529 HL.SW.v1.0.G015063 HL.SW.v1.0.G014435
HL.SW.v1.0.G038672 HL.SW.v1.0.G031032 HL.SW.v1.0.G026161 HL.SW.v1.0.G023168 HL.SW.v1.0.G015427 HL.SW.v1.0.G010490 HL.SW.v1.0.G019345 HL.SW.v1.0.G002928 HL.SW.v1.0.G012341 HL.SW.v1.0.G003509 HL.SW.v1.0.G037913 HL.SW.v1.0.G036164 HL.SW.v1.0.G001466 HL.SW.v1.0.G034173 HL.SW.v1.0.G027074 HL.SW.v1.0.G024443 HL.SW.v1.0.G010157 HL.SW.v1.0.G022837 HL.SW.v1.0.G002630 HL.SW.v1.0.G033128 HL.SW.v1.0.G038043 HL.SW.v1.0.G010654 HL.SW.v1.0.G017620 HL.SW.v1.0.G015614 HL.SW.v1.0.G014985
HL.SW.v1.0.G043575 HL.SW.v1.0.G038777 HL.SW.v1.0.G005854 HL.SW.v1.0.G002420 HL.SW.v1.0.G026349 HL.SW.v1.0.G045801 HL.SW.v1.0.G041558 HL.SW.v1.0.G034015 HL.SW.v1.0.G012081 HL.SW.v1.0.G035316 HL.SW.v1.0.G006675 HL.SW.v1.0.G033292 HL.SW.v1.0.G018519 HL.SW.v1.0.G037385 HL.SW.v1.0.G031211 HL.SW.v1.0.G046063 HL.SW.v1.0.G045847 HL.SW.v1.0.G030506 HL.SW.v1.0.G018885 HL.SW.v1.0.G004940 HL.SW.v1.0.G027824 HL.SW.v1.0.G015623 HL.SW.v1.0.G026824 HL.SW.v1.0.G027158 HL.SW.v1.0.G011708
HL.SW.v1.0.G019673 HL.SW.v1.0.G042259 HL.SW.v1.0.G008716 HL.SW.v1.0.G001685 HL.SW.v1.0.G039989 HL.SW.v1.0.G031233 HL.SW.v1.0.G001161 HL.SW.v1.0.G013401 HL.SW.v1.0.G038419 HL.SW.v1.0.G039824 HL.SW.v1.0.G039052 HL.SW.v1.0.G007309 HL.SW.v1.0.G026429 HL.SW.v1.0.G011719 HL.SW.v1.0.G019931 HL.SW.v1.0.G003137 HL.SW.v1.0.G022451 HL.SW.v1.0.G010828 HL.SW.v1.0.G037772 HL.SW.v1.0.G012744 HL.SW.v1.0.G040350 HL.SW.v1.0.G026484 HL.SW.v1.0.G021892 HL.SW.v1.0.G003273 HL.SW.v1.0.G000698
HL.SW.v1.0.G043194 HL.SW.v1.0.G009096 HL.SW.v1.0.G038864 HL.SW.v1.0.G019955 HL.SW.v1.0.G011953 HL.SW.v1.0.G001454 HL.SW.v1.0.G000431 HL.SW.v1.0.G007025 HL.SW.v1.0.G033057 HL.SW.v1.0.G026379 HL.SW.v1.0.G044602 HL.SW.v1.0.G039228 HL.SW.v1.0.G028671 HL.SW.v1.0.G005744 HL.SW.v1.0.G011034 HL.SW.v1.0.G004525 HL.SW.v1.0.G008081 HL.SW.v1.0.G036121 HL.SW.v1.0.G023805 HL.SW.v1.0.G041947 HL.SW.v1.0.G042401 HL.SW.v1.0.G022352 HL.SW.v1.0.G030463 HL.SW.v1.0.G012666 HL.SW.v1.0.G025487
HL.SW.v1.0.G010283 HL.SW.v1.0.G013012 HL.SW.v1.0.G035666 HL.SW.v1.0.G000730 HL.SW.v1.0.G031034 HL.SW.v1.0.G035661 HL.SW.v1.0.G024883 HL.SW.v1.0.G002998 HL.SW.v1.0.G001224 HL.SW.v1.0.G003391 HL.SW.v1.0.G042805 HL.SW.v1.0.G016525 HL.SW.v1.0.G028765 HL.SW.v1.0.G024088 HL.SW.v1.0.G045996 HL.SW.v1.0.G041913 HL.SW.v1.0.G010568 HL.SW.v1.0.G028184 HL.SW.v1.0.G029179 HL.SW.v1.0.G015892 HL.SW.v1.0.G013810 HL.SW.v1.0.G046493 HL.SW.v1.0.G025195 HL.SW.v1.0.G042104 HL.SW.v1.0.G005366
HL.SW.v1.0.G017638 HL.SW.v1.0.G039265 HL.SW.v1.0.G015022 HL.SW.v1.0.G017930 HL.SW.v1.0.G000691 HL.SW.v1.0.G036129 HL.SW.v1.0.G000615 HL.SW.v1.0.G042526 HL.SW.v1.0.G024957 HL.SW.v1.0.G022108 HL.SW.v1.0.G008695 HL.SW.v1.0.G027217 HL.SW.v1.0.G026323 HL.SW.v1.0.G039372 HL.SW.v1.0.G021649 HL.SW.v1.0.G027203 HL.SW.v1.0.G006089 HL.SW.v1.0.G003371 HL.SW.v1.0.G034174 HL.SW.v1.0.G044731 HL.SW.v1.0.G028679 HL.SW.v1.0.G039774 HL.SW.v1.0.G006360 HL.SW.v1.0.G017487 HL.SW.v1.0.G027416
HL.SW.v1.0.G022011 HL.SW.v1.0.G015470 HL.SW.v1.0.G020471 HL.SW.v1.0.G026447 HL.SW.v1.0.G013480 HL.SW.v1.0.G025028 HL.SW.v1.0.G012119 HL.SW.v1.0.G045542 HL.SW.v1.0.G039553 HL.SW.v1.0.G001606 HL.SW.v1.0.G029459 HL.SW.v1.0.G010668 HL.SW.v1.0.G027300 HL.SW.v1.0.G028584 HL.SW.v1.0.G036321 HL.SW.v1.0.G023034 HL.SW.v1.0.G006790 HL.SW.v1.0.G044124 HL.SW.v1.0.G008256 HL.SW.v1.0.G029817 HL.SW.v1.0.G015914 HL.SW.v1.0.G015137 HL.SW.v1.0.G042807 HL.SW.v1.0.G037822 HL.SW.v1.0.G030403
HL.SW.v1.0.G043415 HL.SW.v1.0.G029950 HL.SW.v1.0.G017640 HL.SW.v1.0.G022006 HL.SW.v1.0.G022602 HL.SW.v1.0.G045883 HL.SW.v1.0.G006919 HL.SW.v1.0.G025556 HL.SW.v1.0.G007576 HL.SW.v1.0.G018744 HL.SW.v1.0.G006043 HL.SW.v1.0.G042110 HL.SW.v1.0.G027202 HL.SW.v1.0.G012406 HL.SW.v1.0.G044584 HL.SW.v1.0.G032182 HL.SW.v1.0.G007646 HL.SW.v1.0.G038412 HL.SW.v1.0.G019784 HL.SW.v1.0.G016712 HL.SW.v1.0.G009115 HL.SW.v1.0.G031993 HL.SW.v1.0.G022810 HL.SW.v1.0.G030029 HL.SW.v1.0.G018309
HL.SW.v1.0.G003886 HL.SW.v1.0.G010785 HL.SW.v1.0.G006840 HL.SW.v1.0.G003758 HL.SW.v1.0.G036304 HL.SW.v1.0.G031039 HL.SW.v1.0.G016178 HL.SW.v1.0.G005111 HL.SW.v1.0.G035397 HL.SW.v1.0.G035695 HL.SW.v1.0.G007611 HL.SW.v1.0.G024430 HL.SW.v1.0.G025694 HL.SW.v1.0.G034657 HL.SW.v1.0.G039643 HL.SW.v1.0.G010197 HL.SW.v1.0.G035418 HL.SW.v1.0.G011182 HL.SW.v1.0.G023986 HL.SW.v1.0.G041456 HL.SW.v1.0.G021206 HL.SW.v1.0.G002680 HL.SW.v1.0.G002128 HL.SW.v1.0.G023100 HL.SW.v1.0.G006650
HL.SW.v1.0.G017287 HL.SW.v1.0.G025983 HL.SW.v1.0.G029614 HL.SW.v1.0.G000196 HL.SW.v1.0.G017772 HL.SW.v1.0.G042395 HL.SW.v1.0.G018323 HL.SW.v1.0.G029928 HL.SW.v1.0.G020640 HL.SW.v1.0.G031295 HL.SW.v1.0.G023047 HL.SW.v1.0.G016692 HL.SW.v1.0.G017232 HL.SW.v1.0.G030461 HL.SW.v1.0.G002045 HL.SW.v1.0.G044443 HL.SW.v1.0.G017992 HL.SW.v1.0.G002136 HL.SW.v1.0.G044807 HL.SW.v1.0.G040312 HL.SW.v1.0.G027795 HL.SW.v1.0.G002785 HL.SW.v1.0.G020623 HL.SW.v1.0.G037254 HL.SW.v1.0.G027368
HL.SW.v1.0.G017561 HL.SW.v1.0.G013505 HL.SW.v1.0.G041708 HL.SW.v1.0.G004800 HL.SW.v1.0.G017357 HL.SW.v1.0.G030090 HL.SW.v1.0.G006657 HL.SW.v1.0.G035054 HL.SW.v1.0.G000302 HL.SW.v1.0.G009663 HL.SW.v1.0.G026286 HL.SW.v1.0.G033243 HL.SW.v1.0.G022759 HL.SW.v1.0.G016659 HL.SW.v1.0.G009849 HL.SW.v1.0.G035363 HL.SW.v1.0.G006705 HL.SW.v1.0.G022424 HL.SW.v1.0.G038541 HL.SW.v1.0.G011319 HL.SW.v1.0.G046287 HL.SW.v1.0.G021733 HL.SW.v1.0.G030561 HL.SW.v1.0.G025596 HL.SW.v1.0.G001420
HL.SW.v1.0.G039683 HL.SW.v1.0.G032965 HL.SW.v1.0.G011362 HL.SW.v1.0.G039537 HL.SW.v1.0.G012999 HL.SW.v1.0.G045025 HL.SW.v1.0.G003203 HL.SW.v1.0.G008001 HL.SW.v1.0.G010392 HL.SW.v1.0.G029880 HL.SW.v1.0.G018849 HL.SW.v1.0.G023179 HL.SW.v1.0.G027722 HL.SW.v1.0.G011733 HL.SW.v1.0.G037466 HL.SW.v1.0.G019354 HL.SW.v1.0.G032995 HL.SW.v1.0.G035856 HL.SW.v1.0.G016748 HL.SW.v1.0.G039876 HL.SW.v1.0.G013068 HL.SW.v1.0.G018466 HL.SW.v1.0.G043642 HL.SW.v1.0.G004263 HL.SW.v1.0.G013976
HL.SW.v1.0.G025648 HL.SW.v1.0.G024254 HL.SW.v1.0.G005444 HL.SW.v1.0.G030168 HL.SW.v1.0.G043671 HL.SW.v1.0.G002000 HL.SW.v1.0.G008978 HL.SW.v1.0.G028662 HL.SW.v1.0.G013378 HL.SW.v1.0.G010282 HL.SW.v1.0.G012200 HL.SW.v1.0.G026814 HL.SW.v1.0.G034475 HL.SW.v1.0.G014127 HL.SW.v1.0.G016990 HL.SW.v1.0.G034600 HL.SW.v1.0.G037101 HL.SW.v1.0.G018381 HL.SW.v1.0.G012749 HL.SW.v1.0.G033455 HL.SW.v1.0.G003325 HL.SW.v1.0.G028113 HL.SW.v1.0.G031570 HL.SW.v1.0.G046368 HL.SW.v1.0.G030012
HL.SW.v1.0.G022508 HL.SW.v1.0.G021987 HL.SW.v1.0.G034845 HL.SW.v1.0.G025231 HL.SW.v1.0.G002501 HL.SW.v1.0.G001953 HL.SW.v1.0.G034753 HL.SW.v1.0.G029848 HL.SW.v1.0.G032885 HL.SW.v1.0.G018736 HL.SW.v1.0.G040048 HL.SW.v1.0.G014352 HL.SW.v1.0.G044053 HL.SW.v1.0.G029026 HL.SW.v1.0.G013463 HL.SW.v1.0.G029652 HL.SW.v1.0.G036805 HL.SW.v1.0.G022900 HL.SW.v1.0.G032477 HL.SW.v1.0.G005443 HL.SW.v1.0.G013103 HL.SW.v1.0.G046576 HL.SW.v1.0.G044551 HL.SW.v1.0.G013236 HL.SW.v1.0.G028632
HL.SW.v1.0.G030406 HL.SW.v1.0.G027886 HL.SW.v1.0.G018109 HL.SW.v1.0.G013436 HL.SW.v1.0.G023790 HL.SW.v1.0.G004852 HL.SW.v1.0.G009189 HL.SW.v1.0.G023931 HL.SW.v1.0.G001397 HL.SW.v1.0.G011068 HL.SW.v1.0.G014048 HL.SW.v1.0.G019979 HL.SW.v1.0.G009942 HL.SW.v1.0.G003350 HL.SW.v1.0.G009045 HL.SW.v1.0.G025904 HL.SW.v1.0.G036515 HL.SW.v1.0.G030499 HL.SW.v1.0.G030629 HL.SW.v1.0.G007010 HL.SW.v1.0.G042811 HL.SW.v1.0.G016931 HL.SW.v1.0.G007141 HL.SW.v1.0.G011772 HL.SW.v1.0.G039127
HL.SW.v1.0.G039085 HL.SW.v1.0.G015347 HL.SW.v1.0.G012535 HL.SW.v1.0.G016736 HL.SW.v1.0.G018944 HL.SW.v1.0.G002744 HL.SW.v1.0.G006841 HL.SW.v1.0.G034109 HL.SW.v1.0.G002507 HL.SW.v1.0.G024465 HL.SW.v1.0.G018557 HL.SW.v1.0.G004084 HL.SW.v1.0.G026172 HL.SW.v1.0.G026363 HL.SW.v1.0.G031082 HL.SW.v1.0.G044057 HL.SW.v1.0.G015330 HL.SW.v1.0.G028561 HL.SW.v1.0.G035658 HL.SW.v1.0.G001293 HL.SW.v1.0.G046247 HL.SW.v1.0.G003812 HL.SW.v1.0.G015962 HL.SW.v1.0.G041459 HL.SW.v1.0.G027887
HL.SW.v1.0.G033839 HL.SW.v1.0.G031168 HL.SW.v1.0.G018851 HL.SW.v1.0.G011554 HL.SW.v1.0.G036524 HL.SW.v1.0.G026489 HL.SW.v1.0.G012484 HL.SW.v1.0.G021378 HL.SW.v1.0.G037447 HL.SW.v1.0.G001469 HL.SW.v1.0.G033764 HL.SW.v1.0.G028562 HL.SW.v1.0.G008399 HL.SW.v1.0.G012950 HL.SW.v1.0.G007987 HL.SW.v1.0.G000678 HL.SW.v1.0.G018358 HL.SW.v1.0.G013592 HL.SW.v1.0.G037747 HL.SW.v1.0.G036076 HL.SW.v1.0.G020534 HL.SW.v1.0.G021634 HL.SW.v1.0.G006034 HL.SW.v1.0.G044581 HL.SW.v1.0.G014755
HL.SW.v1.0.G014984 HL.SW.v1.0.G028636 HL.SW.v1.0.G023677 HL.SW.v1.0.G018661 HL.SW.v1.0.G008158 HL.SW.v1.0.G023688 HL.SW.v1.0.G035784 HL.SW.v1.0.G001153 HL.SW.v1.0.G023445 HL.SW.v1.0.G017466 HL.SW.v1.0.G002519 HL.SW.v1.0.G041892 HL.SW.v1.0.G013652 HL.SW.v1.0.G004221 HL.SW.v1.0.G027806 HL.SW.v1.0.G001847 HL.SW.v1.0.G014051 HL.SW.v1.0.G028332 HL.SW.v1.0.G025954 HL.SW.v1.0.G029320 HL.SW.v1.0.G009998 HL.SW.v1.0.G023332 HL.SW.v1.0.G014548 HL.SW.v1.0.G015616 HL.SW.v1.0.G001204
HL.SW.v1.0.G030073 HL.SW.v1.0.G010328 HL.SW.v1.0.G024117 HL.SW.v1.0.G038048 HL.SW.v1.0.G016378 HL.SW.v1.0.G028196 HL.SW.v1.0.G031317 HL.SW.v1.0.G034607 HL.SW.v1.0.G006035 HL.SW.v1.0.G040313 HL.SW.v1.0.G022114 HL.SW.v1.0.G002750 HL.SW.v1.0.G023647 HL.SW.v1.0.G044431 HL.SW.v1.0.G044843 HL.SW.v1.0.G043910 HL.SW.v1.0.G033705 HL.SW.v1.0.G029136 HL.SW.v1.0.G041104 HL.SW.v1.0.G024441 HL.SW.v1.0.G014679 HL.SW.v1.0.G034746 HL.SW.v1.0.G025743 HL.SW.v1.0.G006194 HL.SW.v1.0.G007129
HL.SW.v1.0.G018878 HL.SW.v1.0.G000284 HL.SW.v1.0.G015331 HL.SW.v1.0.G030328 HL.SW.v1.0.G009745 HL.SW.v1.0.G015926 HL.SW.v1.0.G011787 HL.SW.v1.0.G010205 HL.SW.v1.0.G044756 HL.SW.v1.0.G030886 HL.SW.v1.0.G022871 HL.SW.v1.0.G000685 HL.SW.v1.0.G025799 HL.SW.v1.0.G021202 HL.SW.v1.0.G008949 HL.SW.v1.0.G024425 HL.SW.v1.0.G038690 HL.SW.v1.0.G003533 HL.SW.v1.0.G006130 HL.SW.v1.0.G013395 HL.SW.v1.0.G042387 HL.SW.v1.0.G000217 HL.SW.v1.0.G025642 HL.SW.v1.0.G011097 HL.SW.v1.0.G026589
HL.SW.v1.0.G029487 HL.SW.v1.0.G026571 HL.SW.v1.0.G033361 HL.SW.v1.0.G018375 HL.SW.v1.0.G046106 HL.SW.v1.0.G024146 HL.SW.v1.0.G027451 HL.SW.v1.0.G023242 HL.SW.v1.0.G025850 HL.SW.v1.0.G033200 HL.SW.v1.0.G026860 HL.SW.v1.0.G002302 HL.SW.v1.0.G020268 HL.SW.v1.0.G027729 HL.SW.v1.0.G043035 HL.SW.v1.0.G026800 HL.SW.v1.0.G036710 HL.SW.v1.0.G036579 HL.SW.v1.0.G023539 HL.SW.v1.0.G030671 HL.SW.v1.0.G010003 HL.SW.v1.0.G027131 HL.SW.v1.0.G011243 HL.SW.v1.0.G024728 HL.SW.v1.0.G005136

Regulon: HL.SW.v1.0.G016964 targets
